Pathway: Folate transport and metabolism - Polynucleobacter necessarius
KEGG pathway pne04981
Organism: Polynucleobacter necessarius (Prokaryotes > Bacteria > Betaproteobacteria > Polynucleobacter)
Genes are placed on KEGG's reference pathway by orthology. The organism may not use every step.
Only part of this genome's gene assignments is listed here.
Class: Organismal Systems > Digestive system

Genes:
Pnec_0386: Dihydrofolate reductase [K00287; EC 1.5.1.3]
Pnec_1688: methionine synthase [K00548; EC 2.1.1.13]
Pnec_1689: homocysteine S-methyltransferase [K00548; EC 2.1.1.13]
Pnec_0387: Thymidylate synthase [K00560; EC 2.1.1.45]
Pnec_0307: Glycine hydroxymethyltransferase [K00600; EC 2.1.2.1]
Pnec_1716: 5-formyltetrahydrofolate cyclo-ligase [K01934; EC 6.3.3.2]
